Butirosin and neomycin biosynthesis in Phytophthora infestans (strain T30-4)
Subsystem of Path2Models BMID000000140564, a genome-scale metabolic model of Phytophthora infestans (strain T30-4). It holds 1 reaction and 2 genes.
The model assigns no subsystems; reactions are grouped by the KEGG pathway of their KEGG reaction, so a group may be only a fragment of its pathway. Arrows are two-way because the pipeline did not curate directions.

1. ATP:D-glucose 6-phosphotransferase, EC 2.7.1.1, 2.7.1.2
   H(+) + beta-D-glucose 6-phosphate(2-) + ADP <-> ATP + D-glucopyranose  (intracellular)
   Genes: PITG_06016 or PITG_06021
   KEGG R00299